Organism: Eleutherodactylus coqui. Proteins placed by automatic annotation (unreviewed entries).

Sub-pathway: (S)-allantoin from urate
Step 1 of 3: factor independent urate hydroxylase (EC 1.7.3.3). Genes: GDO78_009092 (A0A8J6F8D4)
  urate + O2 + H2O = 5-hydroxyisourate + H2O2 [RHEA:21368]
Step 3 of 3: 2-oxo-4-hydroxy-4-carboxy-5-ureidoimidazoline decarboxylase (EC 4.1.1.97). Genes: GDO78_000415 (A0A8J6FQ87)
  5-hydroxy-2-oxo-4-ureido-2,5-dihydro-1H-imidazole-5-carboxylate + H(+) = (S)-allantoin + CO2 [RHEA:26301]

Pathway: urate degradation (purine metabolism) in Eleutherodactylus coqui.
